Reactions with no subsystem in Brettanomyces bruxellensis (part 11 of 15)
Subsystem of ecModel_batch (Yeast-Species-GEMs, ec_Dekkera_bruxellensis_GEM), a genome-scale metabolic model of Brettanomyces bruxellensis. It holds 3135 reactions and 546 genes.

2261. phosphatidylcholine (1-18:0, 2-16:1) transport, ER membrane-lipid particle (reversible)
   phosphatidylcholine (1-18:0, 2-16:1) [lipid particle] → phosphatidylcholine (1-18:0, 2-16:1) [endoplasmic reticulum membrane]

2262. phosphatidylcholine (1-18:0, 2-16:1) transport, ER membrane-mitochondrial membrane
   phosphatidylcholine (1-18:0, 2-16:1) [endoplasmic reticulum membrane] → phosphatidylcholine (1-18:0, 2-16:1) [mitochondrial membrane]

2263. phosphatidylcholine (1-18:0, 2-16:1) transport, ER membrane-cell envelope
   phosphatidylcholine (1-18:0, 2-16:1) [endoplasmic reticulum membrane] → phosphatidylcholine (1-18:0, 2-16:1) [cell envelope]

2264. phosphatidylcholine (1-18:0, 2-16:1) transport, ER membrane-cell envelope (reversible)
   phosphatidylcholine (1-18:0, 2-16:1) [cell envelope] → phosphatidylcholine (1-18:0, 2-16:1) [endoplasmic reticulum membrane]

2265. lysoPC acyltransferase (1-18:0, 2-18:1), mitochondrial membrane
   1-acylglycerophosphocholine (18:0) + oleoyl-CoA → phosphatidylcholine (1-18:0, 2-18:1) + CoA  (mitochondrial membrane)

2266. phosphatidylcholine (1-18:0, 2-18:1) transport, ER membrane-mitochondrial membrane (reversible)
   phosphatidylcholine (1-18:0, 2-18:1) [mitochondrial membrane] → phosphatidylcholine (1-18:0, 2-18:1) [endoplasmic reticulum membrane]

2267. phosphatidylcholine (1-18:0, 2-18:1) transport, ER membrane-lipid particle
   phosphatidylcholine (1-18:0, 2-18:1) [endoplasmic reticulum membrane] → phosphatidylcholine (1-18:0, 2-18:1) [lipid particle]

2268. phosphatidylcholine (1-18:0, 2-18:1) transport, ER membrane-lipid particle (reversible)
   phosphatidylcholine (1-18:0, 2-18:1) [lipid particle] → phosphatidylcholine (1-18:0, 2-18:1) [endoplasmic reticulum membrane]

2269. phosphatidylcholine (1-18:0, 2-18:1) transport, ER membrane-mitochondrial membrane
   phosphatidylcholine (1-18:0, 2-18:1) [endoplasmic reticulum membrane] → phosphatidylcholine (1-18:0, 2-18:1) [mitochondrial membrane]

2270. phosphatidylcholine (1-18:0, 2-18:1) transport, ER membrane-cell envelope
   phosphatidylcholine (1-18:0, 2-18:1) [endoplasmic reticulum membrane] → phosphatidylcholine (1-18:0, 2-18:1) [cell envelope]

2271. phosphatidylcholine (1-18:0, 2-18:1) transport, ER membrane-cell envelope (reversible)
   phosphatidylcholine (1-18:0, 2-18:1) [cell envelope] → phosphatidylcholine (1-18:0, 2-18:1) [endoplasmic reticulum membrane]

2272. lysoPC acyltransferase (1-18:1, 2-16:1), mitochondrial membrane
   1-acylglycerophosphocholine (18:1) + palmitoleoyl-CoA(4-) → phosphatidylcholine (1-18:1, 2-16:1) + CoA  (mitochondrial membrane)

2273. phosphatidylcholine (1-18:1, 2-16:1) transport, ER membrane-mitochondrial membrane (reversible)
   phosphatidylcholine (1-18:1, 2-16:1) [mitochondrial membrane] → phosphatidylcholine (1-18:1, 2-16:1) [endoplasmic reticulum membrane]

2274. phosphatidylcholine (1-18:1, 2-16:1) transport, ER membrane-lipid particle
   phosphatidylcholine (1-18:1, 2-16:1) [endoplasmic reticulum membrane] → phosphatidylcholine (1-18:1, 2-16:1) [lipid particle]

2275. phosphatidylcholine (1-18:1, 2-16:1) transport, ER membrane-lipid particle (reversible)
   phosphatidylcholine (1-18:1, 2-16:1) [lipid particle] → phosphatidylcholine (1-18:1, 2-16:1) [endoplasmic reticulum membrane]

2276. phosphatidylcholine (1-18:1, 2-16:1) transport, ER membrane-mitochondrial membrane
   phosphatidylcholine (1-18:1, 2-16:1) [endoplasmic reticulum membrane] → phosphatidylcholine (1-18:1, 2-16:1) [mitochondrial membrane]

2277. phosphatidylcholine (1-18:1, 2-16:1) transport, ER membrane-cell envelope
   phosphatidylcholine (1-18:1, 2-16:1) [endoplasmic reticulum membrane] → phosphatidylcholine (1-18:1, 2-16:1) [cell envelope]

2278. phosphatidylcholine (1-18:1, 2-16:1) transport, ER membrane-cell envelope (reversible)
   phosphatidylcholine (1-18:1, 2-16:1) [cell envelope] → phosphatidylcholine (1-18:1, 2-16:1) [endoplasmic reticulum membrane]

2279. lysoPC acyltransferase (1-18:1, 2-18:1), mitochondrial membrane
   1-acylglycerophosphocholine (18:1) + oleoyl-CoA → phosphatidylcholine (1-18:1, 2-18:1) + CoA  (mitochondrial membrane)

2280. phosphatidylcholine (1-18:1, 2-18:1) transport, ER membrane-mitochondrial membrane (reversible)
   phosphatidylcholine (1-18:1, 2-18:1) [mitochondrial membrane] → phosphatidylcholine (1-18:1, 2-18:1) [endoplasmic reticulum membrane]

2281. phosphatidylcholine (1-18:1, 2-18:1) transport, ER membrane-lipid particle
   phosphatidylcholine (1-18:1, 2-18:1) [endoplasmic reticulum membrane] → phosphatidylcholine (1-18:1, 2-18:1) [lipid particle]

2282. phosphatidylcholine (1-18:1, 2-18:1) transport, ER membrane-lipid particle (reversible)
   phosphatidylcholine (1-18:1, 2-18:1) [lipid particle] → phosphatidylcholine (1-18:1, 2-18:1) [endoplasmic reticulum membrane]

2283. phosphatidylcholine (1-18:1, 2-18:1) transport, ER membrane-mitochondrial membrane
   phosphatidylcholine (1-18:1, 2-18:1) [endoplasmic reticulum membrane] → phosphatidylcholine (1-18:1, 2-18:1) [mitochondrial membrane]

2284. phosphatidylcholine (1-18:1, 2-18:1) transport, ER membrane-cell envelope
   phosphatidylcholine (1-18:1, 2-18:1) [endoplasmic reticulum membrane] → phosphatidylcholine (1-18:1, 2-18:1) [cell envelope]

2285. phosphatidylcholine (1-18:1, 2-18:1) transport, ER membrane-cell envelope (reversible)
   phosphatidylcholine (1-18:1, 2-18:1) [cell envelope] → phosphatidylcholine (1-18:1, 2-18:1) [endoplasmic reticulum membrane]

2286. PA kinase (1-16:0, 2-16:1), Golgi membrane
   phosphatidate (1-16:0, 2-16:1) + ATP → ADP + 1,2-diacylglycerol 3-diphosphate (1-16:0, 2-16:1)  (Golgi membrane)

2287. PA kinase (1-16:0, 2-16:1), Golgi membrane (reversible)
   ADP + 1,2-diacylglycerol 3-diphosphate (1-16:0, 2-16:1) → phosphatidate (1-16:0, 2-16:1) + ATP  (Golgi membrane)

2288. phosphatidate (1-16:0, 2-16:1) transport, ER membrane-Golgi membrane (reversible)
   phosphatidate (1-16:0, 2-16:1) [Golgi membrane] → phosphatidate (1-16:0, 2-16:1) [endoplasmic reticulum membrane]

2289. phosphatidate (1-16:0, 2-16:1) transport, ER membrane-mitochondrial membrane
   phosphatidate (1-16:0, 2-16:1) [endoplasmic reticulum membrane] → phosphatidate (1-16:0, 2-16:1) [mitochondrial membrane]

2290. phosphatidate (1-16:0, 2-16:1) transport, ER membrane-mitochondrial membrane (reversible)
   phosphatidate (1-16:0, 2-16:1) [mitochondrial membrane] → phosphatidate (1-16:0, 2-16:1) [endoplasmic reticulum membrane]

2291. phosphatidate (1-16:0, 2-16:1) transport, ER membrane-Golgi membrane
   phosphatidate (1-16:0, 2-16:1) [endoplasmic reticulum membrane] → phosphatidate (1-16:0, 2-16:1) [Golgi membrane]

2292. phosphatidate (1-16:0, 2-16:1) transport, ER membrane-vacuolar membrane
   phosphatidate (1-16:0, 2-16:1) [endoplasmic reticulum membrane] → phosphatidate (1-16:0, 2-16:1) [vacuolar membrane]

2293. PA kinase (1-16:0, 2-16:1), vacuolar membrane
   phosphatidate (1-16:0, 2-16:1) + ATP → ADP + 1,2-diacylglycerol 3-diphosphate (1-16:0, 2-16:1)  (vacuolar membrane)

2294. PA kinase (1-16:0, 2-16:1), vacuolar membrane (reversible)
   ADP + 1,2-diacylglycerol 3-diphosphate (1-16:0, 2-16:1) → phosphatidate (1-16:0, 2-16:1) + ATP  (vacuolar membrane)

2295. phosphatidate (1-16:0, 2-16:1) transport, ER membrane-vacuolar membrane (reversible)
   phosphatidate (1-16:0, 2-16:1) [vacuolar membrane] → phosphatidate (1-16:0, 2-16:1) [endoplasmic reticulum membrane]

2296. phosphatidate (1-16:0, 2-16:1) [endoplasmic reticulum membrane] SLIME rxn
   phosphatidate (1-16:0, 2-16:1) [endoplasmic reticulum membrane] → 0.64487 phosphatidate backbone [endoplasmic reticulum membrane] + 0.256429 C16:0 chain [cytoplasm] + 0.254413 C16:1 chain [cytoplasm]

2297. phosphatidate transport
   phosphatidate backbone [endoplasmic reticulum membrane] → phosphatidate backbone [cytoplasm]

2298. CDP-diacylglycerol synthase (1-16:0, 2-16:1), ER membrane, EC 2.7.7.41
   H+ + phosphatidate (1-16:0, 2-16:1) + CTP → diphosphate + CDP-diacylglycerol (1-16:0, 2-16:1)  (endoplasmic reticulum membrane)

2299. CDP-diacylglycerol synthase (1-16:0, 2-16:1), ER membrane (reversible), EC 2.7.7.41
   diphosphate + CDP-diacylglycerol (1-16:0, 2-16:1) → H+ + phosphatidate (1-16:0, 2-16:1) + CTP  (endoplasmic reticulum membrane)

2300. phosphatidate (1-16:0, 2-16:1) transport, cell envelope-ER membrane (reversible)
   phosphatidate (1-16:0, 2-16:1) [endoplasmic reticulum membrane] → phosphatidate (1-16:0, 2-16:1) [cell envelope]

2301. phosphatidate (1-16:0, 2-16:1) transport, cell envelope-ER membrane
   phosphatidate (1-16:0, 2-16:1) [cell envelope] → phosphatidate (1-16:0, 2-16:1) [endoplasmic reticulum membrane]

2302. CDP-diacylglycerol synthase (1-16:1, 2-16:1), ER membrane, EC 2.7.7.41
   H+ + phosphatidate (1-16:1, 2-16:1) + CTP → diphosphate + CDP-diacylglycerol (1-16:1, 2-16:1)  (endoplasmic reticulum membrane)

2303. CDP-diacylglycerol synthase (1-16:1, 2-16:1), ER membrane (reversible), EC 2.7.7.41
   diphosphate + CDP-diacylglycerol (1-16:1, 2-16:1) → H+ + phosphatidate (1-16:1, 2-16:1) + CTP  (endoplasmic reticulum membrane)

2304. phosphatidate (1-16:1, 2-16:1) transport, ER membrane-mitochondrial membrane
   phosphatidate (1-16:1, 2-16:1) [endoplasmic reticulum membrane] → phosphatidate (1-16:1, 2-16:1) [mitochondrial membrane]

2305. phosphatidate (1-16:1, 2-16:1) transport, ER membrane-mitochondrial membrane (reversible)
   phosphatidate (1-16:1, 2-16:1) [mitochondrial membrane] → phosphatidate (1-16:1, 2-16:1) [endoplasmic reticulum membrane]

2306. phosphatidate (1-16:1, 2-16:1) transport, ER membrane-Golgi membrane
   phosphatidate (1-16:1, 2-16:1) [endoplasmic reticulum membrane] → phosphatidate (1-16:1, 2-16:1) [Golgi membrane]

2307. PA kinase (1-16:1, 2-16:1), Golgi membrane
   phosphatidate (1-16:1, 2-16:1) + ATP → ADP + 1,2-diacylglycerol 3-diphosphate (1-16:1, 2-16:1)  (Golgi membrane)

2308. PA kinase (1-16:1, 2-16:1), Golgi membrane (reversible)
   ADP + 1,2-diacylglycerol 3-diphosphate (1-16:1, 2-16:1) → phosphatidate (1-16:1, 2-16:1) + ATP  (Golgi membrane)

2309. phosphatidate (1-16:1, 2-16:1) transport, ER membrane-Golgi membrane (reversible)
   phosphatidate (1-16:1, 2-16:1) [Golgi membrane] → phosphatidate (1-16:1, 2-16:1) [endoplasmic reticulum membrane]

2310. phosphatidate (1-16:1, 2-16:1) transport, ER membrane-vacuolar membrane
   phosphatidate (1-16:1, 2-16:1) [endoplasmic reticulum membrane] → phosphatidate (1-16:1, 2-16:1) [vacuolar membrane]

2311. PA kinase (1-16:1, 2-16:1), vacuolar membrane
   phosphatidate (1-16:1, 2-16:1) + ATP → ADP + 1,2-diacylglycerol 3-diphosphate (1-16:1, 2-16:1)  (vacuolar membrane)

2312. PA kinase (1-16:1, 2-16:1), vacuolar membrane (reversible)
   ADP + 1,2-diacylglycerol 3-diphosphate (1-16:1, 2-16:1) → phosphatidate (1-16:1, 2-16:1) + ATP  (vacuolar membrane)

2313. phosphatidate (1-16:1, 2-16:1) transport, ER membrane-vacuolar membrane (reversible)
   phosphatidate (1-16:1, 2-16:1) [vacuolar membrane] → phosphatidate (1-16:1, 2-16:1) [endoplasmic reticulum membrane]

2314. phosphatidate (1-16:1, 2-16:1) [endoplasmic reticulum membrane] SLIME rxn
   phosphatidate (1-16:1, 2-16:1) [endoplasmic reticulum membrane] → 0.64487 phosphatidate backbone [endoplasmic reticulum membrane] + 0.508826 C16:1 chain [cytoplasm]

2315. phosphatidate (1-16:1, 2-16:1) transport, cell envelope-ER membrane (reversible)
   phosphatidate (1-16:1, 2-16:1) [endoplasmic reticulum membrane] → phosphatidate (1-16:1, 2-16:1) [cell envelope]

2316. phosphatidate (1-16:1, 2-16:1) transport, cell envelope-ER membrane
   phosphatidate (1-16:1, 2-16:1) [cell envelope] → phosphatidate (1-16:1, 2-16:1) [endoplasmic reticulum membrane]

2317. CDP-diacylglycerol synthase (1-18:0, 2-16:1), ER membrane, EC 2.7.7.41
   H+ + phosphatidate (1-18:0, 2-16:1) + CTP → diphosphate + CDP-diacylglycerol (1-18:0, 2-16:1)  (endoplasmic reticulum membrane)

2318. CDP-diacylglycerol synthase (1-18:0, 2-16:1), ER membrane (reversible), EC 2.7.7.41
   diphosphate + CDP-diacylglycerol (1-18:0, 2-16:1) → H+ + phosphatidate (1-18:0, 2-16:1) + CTP  (endoplasmic reticulum membrane)

2319. phosphatidate (1-18:0, 2-16:1) transport, ER membrane-mitochondrial membrane
   phosphatidate (1-18:0, 2-16:1) [endoplasmic reticulum membrane] → phosphatidate (1-18:0, 2-16:1) [mitochondrial membrane]

2320. phosphatidate (1-18:0, 2-16:1) transport, ER membrane-mitochondrial membrane (reversible)
   phosphatidate (1-18:0, 2-16:1) [mitochondrial membrane] → phosphatidate (1-18:0, 2-16:1) [endoplasmic reticulum membrane]

2321. phosphatidate (1-18:0, 2-16:1) transport, ER membrane-Golgi membrane
   phosphatidate (1-18:0, 2-16:1) [endoplasmic reticulum membrane] → phosphatidate (1-18:0, 2-16:1) [Golgi membrane]

2322. PA kinase (1-18:0, 2-16:1), Golgi membrane
   phosphatidate (1-18:0, 2-16:1) + ATP → ADP + 1,2-diacylglycerol 3-diphosphate (1-18:0, 2-16:1)  (Golgi membrane)

2323. PA kinase (1-18:0, 2-16:1), Golgi membrane (reversible)
   ADP + 1,2-diacylglycerol 3-diphosphate (1-18:0, 2-16:1) → phosphatidate (1-18:0, 2-16:1) + ATP  (Golgi membrane)

2324. phosphatidate (1-18:0, 2-16:1) transport, ER membrane-Golgi membrane (reversible)
   phosphatidate (1-18:0, 2-16:1) [Golgi membrane] → phosphatidate (1-18:0, 2-16:1) [endoplasmic reticulum membrane]

2325. phosphatidate (1-18:0, 2-16:1) transport, ER membrane-vacuolar membrane
   phosphatidate (1-18:0, 2-16:1) [endoplasmic reticulum membrane] → phosphatidate (1-18:0, 2-16:1) [vacuolar membrane]

2326. PA kinase (1-18:0, 2-16:1), vacuolar membrane
   phosphatidate (1-18:0, 2-16:1) + ATP → ADP + 1,2-diacylglycerol 3-diphosphate (1-18:0, 2-16:1)  (vacuolar membrane)

2327. PA kinase (1-18:0, 2-16:1), vacuolar membrane (reversible)
   ADP + 1,2-diacylglycerol 3-diphosphate (1-18:0, 2-16:1) → phosphatidate (1-18:0, 2-16:1) + ATP  (vacuolar membrane)

2328. phosphatidate (1-18:0, 2-16:1) transport, ER membrane-vacuolar membrane (reversible)
   phosphatidate (1-18:0, 2-16:1) [vacuolar membrane] → phosphatidate (1-18:0, 2-16:1) [endoplasmic reticulum membrane]

2329. phosphatidate (1-18:0, 2-16:1) [endoplasmic reticulum membrane] SLIME rxn
   phosphatidate (1-18:0, 2-16:1) [endoplasmic reticulum membrane] → 0.67494 phosphatidate backbone [endoplasmic reticulum membrane] + 0.254413 C16:1 chain [cytoplasm] + 0.284483 C18:0 chain [cytoplasm]

2330. phosphatidate (1-18:0, 2-16:1) transport, cell envelope-ER membrane (reversible)
   phosphatidate (1-18:0, 2-16:1) [endoplasmic reticulum membrane] → phosphatidate (1-18:0, 2-16:1) [cell envelope]

2331. phosphatidate (1-18:0, 2-16:1) transport, cell envelope-ER membrane
   phosphatidate (1-18:0, 2-16:1) [cell envelope] → phosphatidate (1-18:0, 2-16:1) [endoplasmic reticulum membrane]

2332. CDP-diacylglycerol synthase (1-18:1, 2-16:1), ER membrane, EC 2.7.7.41
   H+ + phosphatidate (1-18:1, 2-16:1) + CTP → diphosphate + CDP-diacylglycerol (1-18:1, 2-16:1)  (endoplasmic reticulum membrane)

2333. CDP-diacylglycerol synthase (1-18:1, 2-16:1), ER membrane (reversible), EC 2.7.7.41
   diphosphate + CDP-diacylglycerol (1-18:1, 2-16:1) → H+ + phosphatidate (1-18:1, 2-16:1) + CTP  (endoplasmic reticulum membrane)

2334. phosphatidate (1-18:1, 2-16:1) transport, ER membrane-mitochondrial membrane
   phosphatidate (1-18:1, 2-16:1) [endoplasmic reticulum membrane] → phosphatidate (1-18:1, 2-16:1) [mitochondrial membrane]

2335. phosphatidate (1-18:1, 2-16:1) transport, ER membrane-mitochondrial membrane (reversible)
   phosphatidate (1-18:1, 2-16:1) [mitochondrial membrane] → phosphatidate (1-18:1, 2-16:1) [endoplasmic reticulum membrane]

2336. phosphatidate (1-18:1, 2-16:1) transport, ER membrane-Golgi membrane
   phosphatidate (1-18:1, 2-16:1) [endoplasmic reticulum membrane] → phosphatidate (1-18:1, 2-16:1) [Golgi membrane]

2337. PA kinase (1-18:1, 2-16:1), Golgi membrane
   phosphatidate (1-18:1, 2-16:1) + ATP → ADP + 1,2-diacylglycerol 3-diphosphate (1-18:1, 2-16:1)  (Golgi membrane)

2338. PA kinase (1-18:1, 2-16:1), Golgi membrane (reversible)
   ADP + 1,2-diacylglycerol 3-diphosphate (1-18:1, 2-16:1) → phosphatidate (1-18:1, 2-16:1) + ATP  (Golgi membrane)

2339. phosphatidate (1-18:1, 2-16:1) transport, ER membrane-Golgi membrane (reversible)
   phosphatidate (1-18:1, 2-16:1) [Golgi membrane] → phosphatidate (1-18:1, 2-16:1) [endoplasmic reticulum membrane]

2340. phosphatidate (1-18:1, 2-16:1) transport, ER membrane-vacuolar membrane
   phosphatidate (1-18:1, 2-16:1) [endoplasmic reticulum membrane] → phosphatidate (1-18:1, 2-16:1) [vacuolar membrane]

2341. PA kinase (1-18:1, 2-16:1), vacuolar membrane
   phosphatidate (1-18:1, 2-16:1) + ATP → ADP + 1,2-diacylglycerol 3-diphosphate (1-18:1, 2-16:1)  (vacuolar membrane)

2342. PA kinase (1-18:1, 2-16:1), vacuolar membrane (reversible)
   ADP + 1,2-diacylglycerol 3-diphosphate (1-18:1, 2-16:1) → phosphatidate (1-18:1, 2-16:1) + ATP  (vacuolar membrane)

2343. phosphatidate (1-18:1, 2-16:1) transport, ER membrane-vacuolar membrane (reversible)
   phosphatidate (1-18:1, 2-16:1) [vacuolar membrane] → phosphatidate (1-18:1, 2-16:1) [endoplasmic reticulum membrane]

2344. phosphatidate (1-18:1, 2-16:1) [endoplasmic reticulum membrane] SLIME rxn
   phosphatidate (1-18:1, 2-16:1) [endoplasmic reticulum membrane] → 0.672924 phosphatidate backbone [endoplasmic reticulum membrane] + 0.254413 C16:1 chain [cytoplasm] + 0.282467 C18:1 chain [cytoplasm]

2345. phosphatidate (1-18:1, 2-16:1) transport, cell envelope-ER membrane (reversible)
   phosphatidate (1-18:1, 2-16:1) [endoplasmic reticulum membrane] → phosphatidate (1-18:1, 2-16:1) [cell envelope]

2346. phosphatidate (1-18:1, 2-16:1) transport, cell envelope-ER membrane
   phosphatidate (1-18:1, 2-16:1) [cell envelope] → phosphatidate (1-18:1, 2-16:1) [endoplasmic reticulum membrane]

2347. CDP-diacylglycerol synthase (1-16:0, 2-18:1), ER membrane, EC 2.7.7.41
   H+ + phosphatidate (1-16:0, 2-18:1) + CTP → diphosphate + CDP-diacylglycerol (1-16:0, 2-18:1)  (endoplasmic reticulum membrane)

2348. CDP-diacylglycerol synthase (1-16:0, 2-18:1), ER membrane (reversible), EC 2.7.7.41
   diphosphate + CDP-diacylglycerol (1-16:0, 2-18:1) → H+ + phosphatidate (1-16:0, 2-18:1) + CTP  (endoplasmic reticulum membrane)

2349. phosphatidate (1-16:0, 2-18:1) transport, ER membrane-mitochondrial membrane
   phosphatidate (1-16:0, 2-18:1) [endoplasmic reticulum membrane] → phosphatidate (1-16:0, 2-18:1) [mitochondrial membrane]

2350. phosphatidate (1-16:0, 2-18:1) transport, ER membrane-mitochondrial membrane (reversible)
   phosphatidate (1-16:0, 2-18:1) [mitochondrial membrane] → phosphatidate (1-16:0, 2-18:1) [endoplasmic reticulum membrane]

2351. phosphatidate (1-16:0, 2-18:1) transport, ER membrane-Golgi membrane
   phosphatidate (1-16:0, 2-18:1) [endoplasmic reticulum membrane] → phosphatidate (1-16:0, 2-18:1) [Golgi membrane]

2352. PA kinase (1-16:0, 2-18:1), Golgi membrane
   phosphatidate (1-16:0, 2-18:1) + ATP → ADP + 1,2-diacylglycerol 3-diphosphate (1-16:0, 2-18:1)  (Golgi membrane)

2353. PA kinase (1-16:0, 2-18:1), Golgi membrane (reversible)
   ADP + 1,2-diacylglycerol 3-diphosphate (1-16:0, 2-18:1) → phosphatidate (1-16:0, 2-18:1) + ATP  (Golgi membrane)

2354. phosphatidate (1-16:0, 2-18:1) transport, ER membrane-Golgi membrane (reversible)
   phosphatidate (1-16:0, 2-18:1) [Golgi membrane] → phosphatidate (1-16:0, 2-18:1) [endoplasmic reticulum membrane]

2355. phosphatidate (1-16:0, 2-18:1) transport, ER membrane-vacuolar membrane
   phosphatidate (1-16:0, 2-18:1) [endoplasmic reticulum membrane] → phosphatidate (1-16:0, 2-18:1) [vacuolar membrane]

2356. PA kinase (1-16:0, 2-18:1), vacuolar membrane
   phosphatidate (1-16:0, 2-18:1) + ATP → ADP + 1,2-diacylglycerol 3-diphosphate (1-16:0, 2-18:1)  (vacuolar membrane)

2357. PA kinase (1-16:0, 2-18:1), vacuolar membrane (reversible)
   ADP + 1,2-diacylglycerol 3-diphosphate (1-16:0, 2-18:1) → phosphatidate (1-16:0, 2-18:1) + ATP  (vacuolar membrane)

2358. phosphatidate (1-16:0, 2-18:1) transport, ER membrane-vacuolar membrane (reversible)
   phosphatidate (1-16:0, 2-18:1) [vacuolar membrane] → phosphatidate (1-16:0, 2-18:1) [endoplasmic reticulum membrane]

2359. phosphatidate (1-16:0, 2-18:1) [endoplasmic reticulum membrane] SLIME rxn
   phosphatidate (1-16:0, 2-18:1) [endoplasmic reticulum membrane] → 0.67494 phosphatidate backbone [endoplasmic reticulum membrane] + 0.256429 C16:0 chain [cytoplasm] + 0.282467 C18:1 chain [cytoplasm]

2360. phosphatidate (1-16:0, 2-18:1) transport, lipid particle-ER membrane (reversible)
   phosphatidate (1-16:0, 2-18:1) [endoplasmic reticulum membrane] → phosphatidate (1-16:0, 2-18:1) [lipid particle]

2361. phosphatidate (1-16:0, 2-18:1) transport, lipid particle-ER membrane
   phosphatidate (1-16:0, 2-18:1) [lipid particle] → phosphatidate (1-16:0, 2-18:1) [endoplasmic reticulum membrane]

2362. phosphatidate (1-16:0, 2-18:1) transport, cell envelope-ER membrane (reversible)
   phosphatidate (1-16:0, 2-18:1) [endoplasmic reticulum membrane] → phosphatidate (1-16:0, 2-18:1) [cell envelope]

2363. phosphatidate (1-16:0, 2-18:1) transport, cell envelope-ER membrane
   phosphatidate (1-16:0, 2-18:1) [cell envelope] → phosphatidate (1-16:0, 2-18:1) [endoplasmic reticulum membrane]

2364. CDP-diacylglycerol synthase (1-16:1, 2-18:1), ER membrane, EC 2.7.7.41
   H+ + phosphatidate (1-16:1, 2-18:1) + CTP → diphosphate + CDP-diacylglycerol (1-16:1, 2-18:1)  (endoplasmic reticulum membrane)

2365. CDP-diacylglycerol synthase (1-16:1, 2-18:1), ER membrane (reversible), EC 2.7.7.41
   diphosphate + CDP-diacylglycerol (1-16:1, 2-18:1) → H+ + phosphatidate (1-16:1, 2-18:1) + CTP  (endoplasmic reticulum membrane)

2366. phosphatidate (1-16:1, 2-18:1) transport, ER membrane-mitochondrial membrane
   phosphatidate (1-16:1, 2-18:1) [endoplasmic reticulum membrane] → phosphatidate (1-16:1, 2-18:1) [mitochondrial membrane]

2367. phosphatidate (1-16:1, 2-18:1) transport, ER membrane-mitochondrial membrane (reversible)
   phosphatidate (1-16:1, 2-18:1) [mitochondrial membrane] → phosphatidate (1-16:1, 2-18:1) [endoplasmic reticulum membrane]

2368. phosphatidate (1-16:1, 2-18:1) transport, ER membrane-Golgi membrane
   phosphatidate (1-16:1, 2-18:1) [endoplasmic reticulum membrane] → phosphatidate (1-16:1, 2-18:1) [Golgi membrane]

2369. PA kinase (1-16:1, 2-18:1), Golgi membrane
   phosphatidate (1-16:1, 2-18:1) + ATP → ADP + 1,2-diacylglycerol 3-diphosphate (1-16:1, 2-18:1)  (Golgi membrane)

2370. PA kinase (1-16:1, 2-18:1), Golgi membrane (reversible)
   ADP + 1,2-diacylglycerol 3-diphosphate (1-16:1, 2-18:1) → phosphatidate (1-16:1, 2-18:1) + ATP  (Golgi membrane)

2371. phosphatidate (1-16:1, 2-18:1) transport, ER membrane-Golgi membrane (reversible)
   phosphatidate (1-16:1, 2-18:1) [Golgi membrane] → phosphatidate (1-16:1, 2-18:1) [endoplasmic reticulum membrane]

2372. phosphatidate (1-16:1, 2-18:1) transport, ER membrane-vacuolar membrane
   phosphatidate (1-16:1, 2-18:1) [endoplasmic reticulum membrane] → phosphatidate (1-16:1, 2-18:1) [vacuolar membrane]

2373. PA kinase (1-16:1, 2-18:1), vacuolar membrane
   phosphatidate (1-16:1, 2-18:1) + ATP → ADP + 1,2-diacylglycerol 3-diphosphate (1-16:1, 2-18:1)  (vacuolar membrane)

2374. PA kinase (1-16:1, 2-18:1), vacuolar membrane (reversible)
   ADP + 1,2-diacylglycerol 3-diphosphate (1-16:1, 2-18:1) → phosphatidate (1-16:1, 2-18:1) + ATP  (vacuolar membrane)

2375. phosphatidate (1-16:1, 2-18:1) transport, ER membrane-vacuolar membrane (reversible)
   phosphatidate (1-16:1, 2-18:1) [vacuolar membrane] → phosphatidate (1-16:1, 2-18:1) [endoplasmic reticulum membrane]

2376. phosphatidate (1-16:1, 2-18:1) [endoplasmic reticulum membrane] SLIME rxn
   phosphatidate (1-16:1, 2-18:1) [endoplasmic reticulum membrane] → 0.672924 phosphatidate backbone [endoplasmic reticulum membrane] + 0.254413 C16:1 chain [cytoplasm] + 0.282467 C18:1 chain [cytoplasm]

2377. phosphatidate (1-16:1, 2-18:1) transport, lipid particle-ER membrane (reversible)
   phosphatidate (1-16:1, 2-18:1) [endoplasmic reticulum membrane] → phosphatidate (1-16:1, 2-18:1) [lipid particle]

2378. phosphatidate (1-16:1, 2-18:1) transport, lipid particle-ER membrane
   phosphatidate (1-16:1, 2-18:1) [lipid particle] → phosphatidate (1-16:1, 2-18:1) [endoplasmic reticulum membrane]

2379. phosphatidate (1-16:1, 2-18:1) transport, cell envelope-ER membrane (reversible)
   phosphatidate (1-16:1, 2-18:1) [endoplasmic reticulum membrane] → phosphatidate (1-16:1, 2-18:1) [cell envelope]

2380. phosphatidate (1-16:1, 2-18:1) transport, cell envelope-ER membrane
   phosphatidate (1-16:1, 2-18:1) [cell envelope] → phosphatidate (1-16:1, 2-18:1) [endoplasmic reticulum membrane]

2381. CDP-diacylglycerol synthase (1-18:0, 2-18:1), ER membrane, EC 2.7.7.41
   H+ + phosphatidate (1-18:0, 2-18:1) + CTP → diphosphate + CDP-diacylglycerol (1-18:0, 2-18:1)  (endoplasmic reticulum membrane)

2382. CDP-diacylglycerol synthase (1-18:0, 2-18:1), ER membrane (reversible), EC 2.7.7.41
   diphosphate + CDP-diacylglycerol (1-18:0, 2-18:1) → H+ + phosphatidate (1-18:0, 2-18:1) + CTP  (endoplasmic reticulum membrane)

2383. phosphatidate (1-18:0, 2-18:1) transport, ER membrane-Golgi membrane
   phosphatidate (1-18:0, 2-18:1) [endoplasmic reticulum membrane] → phosphatidate (1-18:0, 2-18:1) [Golgi membrane]

2384. PA kinase (1-18:0, 2-18:1), Golgi membrane
   phosphatidate (1-18:0, 2-18:1) + ATP → ADP + 1,2-diacylglycerol 3-diphosphate (1-18:0, 2-18:1)  (Golgi membrane)

2385. PA kinase (1-18:0, 2-18:1), Golgi membrane (reversible)
   ADP + 1,2-diacylglycerol 3-diphosphate (1-18:0, 2-18:1) → phosphatidate (1-18:0, 2-18:1) + ATP  (Golgi membrane)

2386. phosphatidate (1-18:0, 2-18:1) transport, ER membrane-Golgi membrane (reversible)
   phosphatidate (1-18:0, 2-18:1) [Golgi membrane] → phosphatidate (1-18:0, 2-18:1) [endoplasmic reticulum membrane]

2387. phosphatidate (1-18:0, 2-18:1) transport, ER membrane-vacuolar membrane
   phosphatidate (1-18:0, 2-18:1) [endoplasmic reticulum membrane] → phosphatidate (1-18:0, 2-18:1) [vacuolar membrane]

2388. PA kinase (1-18:0, 2-18:1), vacuolar membrane
   phosphatidate (1-18:0, 2-18:1) + ATP → ADP + 1,2-diacylglycerol 3-diphosphate (1-18:0, 2-18:1)  (vacuolar membrane)

2389. PA kinase (1-18:0, 2-18:1), vacuolar membrane (reversible)
   ADP + 1,2-diacylglycerol 3-diphosphate (1-18:0, 2-18:1) → phosphatidate (1-18:0, 2-18:1) + ATP  (vacuolar membrane)

2390. phosphatidate (1-18:0, 2-18:1) transport, ER membrane-vacuolar membrane (reversible)
   phosphatidate (1-18:0, 2-18:1) [vacuolar membrane] → phosphatidate (1-18:0, 2-18:1) [endoplasmic reticulum membrane]

2391. phosphatidate (1-18:0, 2-18:1) [endoplasmic reticulum membrane] SLIME rxn
   phosphatidate (1-18:0, 2-18:1) [endoplasmic reticulum membrane] → 0.702993 phosphatidate backbone [endoplasmic reticulum membrane] + 0.284483 C18:0 chain [cytoplasm] + 0.282467 C18:1 chain [cytoplasm]

2392. phosphatidate (1-18:0, 2-18:1) transport, lipid particle-ER membrane (reversible)
   phosphatidate (1-18:0, 2-18:1) [endoplasmic reticulum membrane] → phosphatidate (1-18:0, 2-18:1) [lipid particle]

2393. phosphatidate (1-18:0, 2-18:1) transport, lipid particle-ER membrane
   phosphatidate (1-18:0, 2-18:1) [lipid particle] → phosphatidate (1-18:0, 2-18:1) [endoplasmic reticulum membrane]

2394. phosphatidate (1-18:0, 2-18:1) transport, cell envelope-ER membrane (reversible)
   phosphatidate (1-18:0, 2-18:1) [endoplasmic reticulum membrane] → phosphatidate (1-18:0, 2-18:1) [cell envelope]

2395. phosphatidate (1-18:0, 2-18:1) transport, cell envelope-ER membrane
   phosphatidate (1-18:0, 2-18:1) [cell envelope] → phosphatidate (1-18:0, 2-18:1) [endoplasmic reticulum membrane]

2396. CDP-diacylglycerol synthase (1-18:1, 2-18:1), ER membrane, EC 2.7.7.41
   H+ + phosphatidate (1-18:1, 2-18:1) + CTP → diphosphate + CDP-diacylglycerol (1-18:1, 2-18:1)  (endoplasmic reticulum membrane)

2397. CDP-diacylglycerol synthase (1-18:1, 2-18:1), ER membrane (reversible), EC 2.7.7.41
   diphosphate + CDP-diacylglycerol (1-18:1, 2-18:1) → H+ + phosphatidate (1-18:1, 2-18:1) + CTP  (endoplasmic reticulum membrane)

2398. phosphatidate (1-18:1, 2-18:1) transport, ER membrane-Golgi membrane
   phosphatidate (1-18:1, 2-18:1) [endoplasmic reticulum membrane] → phosphatidate (1-18:1, 2-18:1) [Golgi membrane]

2399. PA kinase (1-18:1, 2-18:1), Golgi membrane
   phosphatidate (1-18:1, 2-18:1) + ATP → ADP + 1,2-diacylglycerol 3-diphosphate (1-18:1, 2-18:1)  (Golgi membrane)

2400. PA kinase (1-18:1, 2-18:1), Golgi membrane (reversible)
   ADP + 1,2-diacylglycerol 3-diphosphate (1-18:1, 2-18:1) → phosphatidate (1-18:1, 2-18:1) + ATP  (Golgi membrane)

2401. phosphatidate (1-18:1, 2-18:1) transport, ER membrane-Golgi membrane (reversible)
   phosphatidate (1-18:1, 2-18:1) [Golgi membrane] → phosphatidate (1-18:1, 2-18:1) [endoplasmic reticulum membrane]

2402. phosphatidate (1-18:1, 2-18:1) transport, ER membrane-vacuolar membrane
   phosphatidate (1-18:1, 2-18:1) [endoplasmic reticulum membrane] → phosphatidate (1-18:1, 2-18:1) [vacuolar membrane]

2403. PA kinase (1-18:1, 2-18:1), vacuolar membrane
   phosphatidate (1-18:1, 2-18:1) + ATP → ADP + 1,2-diacylglycerol 3-diphosphate (1-18:1, 2-18:1)  (vacuolar membrane)

2404. PA kinase (1-18:1, 2-18:1), vacuolar membrane (reversible)
   ADP + 1,2-diacylglycerol 3-diphosphate (1-18:1, 2-18:1) → phosphatidate (1-18:1, 2-18:1) + ATP  (vacuolar membrane)

2405. phosphatidate (1-18:1, 2-18:1) transport, ER membrane-vacuolar membrane (reversible)
   phosphatidate (1-18:1, 2-18:1) [vacuolar membrane] → phosphatidate (1-18:1, 2-18:1) [endoplasmic reticulum membrane]

2406. phosphatidate (1-18:1, 2-18:1) [endoplasmic reticulum membrane] SLIME rxn
   phosphatidate (1-18:1, 2-18:1) [endoplasmic reticulum membrane] → 0.700978 phosphatidate backbone [endoplasmic reticulum membrane] + 0.564934 C18:1 chain [cytoplasm]

2407. phosphatidate (1-18:1, 2-18:1) transport, lipid particle-ER membrane (reversible)
   phosphatidate (1-18:1, 2-18:1) [endoplasmic reticulum membrane] → phosphatidate (1-18:1, 2-18:1) [lipid particle]

2408. phosphatidate (1-18:1, 2-18:1) transport, lipid particle-ER membrane
   phosphatidate (1-18:1, 2-18:1) [lipid particle] → phosphatidate (1-18:1, 2-18:1) [endoplasmic reticulum membrane]

2409. phosphatidate (1-18:1, 2-18:1) transport, cell envelope-ER membrane (reversible)
   phosphatidate (1-18:1, 2-18:1) [endoplasmic reticulum membrane] → phosphatidate (1-18:1, 2-18:1) [cell envelope]

2410. phosphatidate (1-18:1, 2-18:1) transport, cell envelope-ER membrane
   phosphatidate (1-18:1, 2-18:1) [cell envelope] → phosphatidate (1-18:1, 2-18:1) [endoplasmic reticulum membrane]

2411. CTP transport, cytoplasm-ER membrane (reversible)
   CTP [endoplasmic reticulum membrane] → CTP [cytoplasm]

2412. CTP transport, cytoplasm-ER membrane
   CTP [cytoplasm] → CTP [endoplasmic reticulum membrane]

2413. malonyl-CoA transport, cytoplasm-ER membrane
   malonyl-CoA [cytoplasm] → malonyl-CoA [endoplasmic reticulum membrane]

2414. malonyl-CoA transport, cytoplasm-ER membrane (reversible)
   malonyl-CoA [endoplasmic reticulum membrane] → malonyl-CoA [cytoplasm]

2415. lauroyl-CoA transport, cytoplasm-ER membrane
   lauroyl-CoA [cytoplasm] → lauroyl-CoA [endoplasmic reticulum membrane]

2416. lauroyl-CoA transport, cytoplasm-ER membrane (reversible)
   lauroyl-CoA [endoplasmic reticulum membrane] → lauroyl-CoA [cytoplasm]

2417. lauroyl-CoA transport, cytoplasm-lipid particle
   lauroyl-CoA [cytoplasm] → lauroyl-CoA [lipid particle]

2418. lauroyl-CoA transport, cytoplasm-lipid particle (reversible)
   lauroyl-CoA [lipid particle] → lauroyl-CoA [cytoplasm]

2419. myristoyl-CoA transport, cytoplasm-ER membrane
   myristoyl-CoA [cytoplasm] → myristoyl-CoA [endoplasmic reticulum membrane]

2420. myristoyl-CoA transport, cytoplasm-ER membrane (reversible)
   myristoyl-CoA [endoplasmic reticulum membrane] → myristoyl-CoA [cytoplasm]

2421. myristoyl-CoA transport, cytoplasm-lipid particle
   myristoyl-CoA [cytoplasm] → myristoyl-CoA [lipid particle]

2422. myristoyl-CoA transport, cytoplasm-lipid particle (reversible)
   myristoyl-CoA [lipid particle] → myristoyl-CoA [cytoplasm]

2423. palmitoleoyl-CoA transport, cytoplasm-ER membrane
   palmitoleoyl-CoA(4-) [cytoplasm] → palmitoleoyl-CoA(4-) [endoplasmic reticulum membrane]

2424. palmitoleoyl-CoA transport, cytoplasm-ER membrane (reversible)
   palmitoleoyl-CoA(4-) [endoplasmic reticulum membrane] → palmitoleoyl-CoA(4-) [cytoplasm]

2425. palmitoleoyl-CoA transport, cytoplasm-lipid particle
   palmitoleoyl-CoA(4-) [cytoplasm] → palmitoleoyl-CoA(4-) [lipid particle]

2426. palmitoleoyl-CoA transport, cytoplasm-lipid particle (reversible)
   palmitoleoyl-CoA(4-) [lipid particle] → palmitoleoyl-CoA(4-) [cytoplasm]

2427. palmitoleoyl-CoA transport, cytoplasm-mitochondrial membrane
   palmitoleoyl-CoA(4-) [cytoplasm] → palmitoleoyl-CoA(4-) [mitochondrial membrane]

2428. palmitoleoyl-CoA transport, cytoplasm-mitochondrial membrane (reversible)
   palmitoleoyl-CoA(4-) [mitochondrial membrane] → palmitoleoyl-CoA(4-) [cytoplasm]

2429. oleoyl-CoA transport, cytoplasm-ER membrane
   oleoyl-CoA [cytoplasm] → oleoyl-CoA [endoplasmic reticulum membrane]

2430. oleoyl-CoA transport, cytoplasm-ER membrane (reversible)
   oleoyl-CoA [endoplasmic reticulum membrane] → oleoyl-CoA [cytoplasm]

2431. oleoyl-CoA transport, cytoplasm-lipid particle
   oleoyl-CoA [cytoplasm] → oleoyl-CoA [lipid particle]

2432. oleoyl-CoA transport, cytoplasm-lipid particle (reversible)
   oleoyl-CoA [lipid particle] → oleoyl-CoA [cytoplasm]

2433. oleoyl-CoA transport, cytoplasm-mitochondrial membrane
   oleoyl-CoA [cytoplasm] → oleoyl-CoA [mitochondrial membrane]

2434. oleoyl-CoA transport, cytoplasm-mitochondrial membrane (reversible)
   oleoyl-CoA [mitochondrial membrane] → oleoyl-CoA [cytoplasm]

2435. icosanoyl-CoA transport, cytoplasm-ER membrane
   icosanoyl-CoA [cytoplasm] → icosanoyl-CoA [endoplasmic reticulum membrane]

2436. icosanoyl-CoA transport, cytoplasm-ER membrane (reversible)
   icosanoyl-CoA [endoplasmic reticulum membrane] → icosanoyl-CoA [cytoplasm]

2437. icosanoyl-CoA transport, cell envelope-cytoplasm (reversible)
   icosanoyl-CoA [cytoplasm] → icosanoyl-CoA [cell envelope]

2438. icosanoyl-CoA transport, cell envelope-cytoplasm
   icosanoyl-CoA [cell envelope] → icosanoyl-CoA [cytoplasm]

2439. CDP-ethanolamine transport, cytoplasm-ER membrane
   CDP-ethanolamine [cytoplasm] → CDP-ethanolamine [endoplasmic reticulum membrane]

2440. CDP-ethanolamine transport, cytoplasm-ER membrane (reversible)
   CDP-ethanolamine [endoplasmic reticulum membrane] → CDP-ethanolamine [cytoplasm]

2441. CDP-choline transport, cytoplasm-ER membrane
   CDP-choline [cytoplasm] → CDP-choline [endoplasmic reticulum membrane]

2442. CDP-choline transport, cytoplasm-ER membrane (reversible)
   CDP-choline [endoplasmic reticulum membrane] → CDP-choline [cytoplasm]

2443. diglyceride (1-16:0, 2-16:1) transport, cytoplasm-ER membrane
   diglyceride (1-16:0, 2-16:1) [cytoplasm] → diglyceride (1-16:0, 2-16:1) [endoplasmic reticulum membrane]

2444. diglyceride (1-16:0, 2-16:1) transport, ER membrane-Golgi membrane
   diglyceride (1-16:0, 2-16:1) [endoplasmic reticulum membrane] → diglyceride (1-16:0, 2-16:1) [Golgi membrane]

2445. diglyceride (1-16:0, 2-16:1) transport, ER membrane-Golgi membrane (reversible)
   diglyceride (1-16:0, 2-16:1) [Golgi membrane] → diglyceride (1-16:0, 2-16:1) [endoplasmic reticulum membrane]

2446. diglyceride (1-16:0, 2-16:1) [endoplasmic reticulum membrane] SLIME rxn
   diglyceride (1-16:0, 2-16:1) [endoplasmic reticulum membrane] → 0.568922 diglyceride backbone [endoplasmic reticulum membrane] + 0.256429 C16:0 chain [cytoplasm] + 0.254413 C16:1 chain [cytoplasm]